Upstream protein: GSKIP
Organism: Homo sapiens
Modification: phosphorylation
Evidence: text mining, prediction, high-throughput screens or automatic expansion of pathway diagrams; not curated as such by hand; the effect may be indirect
Protein name: GSK3B-interacting protein

Proteins and sites reported downstream:
- DNM1L: Ser637 [REACH; PMID 25920809]
- GSK3B: Ser9 [REACH, Sparser; PMID 25920809, 26582204]
- MAPT: Ser726 [Sparser; PMID 31640277]